Pathway: Quorum sensing - Pseudorhodoplanes sinuspersici
KEGG pathway psin02024
Organism: Pseudorhodoplanes sinuspersici (Prokaryotes > Bacteria > Alphaproteobacteria > Pseudorhodoplanes)
Projected from a reference pathway through KEGG orthologs, so not all of it need apply to this organism.
Class: Cellular Processes > Cellular community - prokaryotes

Interactions and regulation (reference wiring, genes placed by orthology):
- Key: -> activation, -| inhibition, => induced expression, =| repressed expression, --- binding, -+- dissociation, ..> indirect effect, -/- lost interaction, ... state change.
- CAK95_24600 [bjaI] is linked to CAK95_24605 [bjaR1] via N-(4-Coumaroyl)-L-homoserine lactone
- CAK95_24605 [bjaR1] => CAK95_24600 [bjaI]
- CAK95_12390 [crp] group (CAK95_12390 [crp], CAK95_12975 [crp], CAK95_14370 [crp], CAK95_17110 [crp]) => CAK95_10250 [zur]

Genes:
- CAK95_23240: RNA chaperone Hfq [K03666]
- CAK95_23070: anthranilate synthase component I [K01657; EC 4.1.3.27]
- CAK95_23055: aminodeoxychorismate/anthranilate synthase component II [K01658; EC 4.1.3.27]
- CAK95_19930: 3-deoxy-7-phosphoheptulonate synthase class II [K01626; EC 2.5.1.54]
- CAK95_14770: phenazine biosynthesis protein PhzF [K06998; EC 5.3.3.17]
- CAK95_27540: DNA-binding response regulator [K07667]
- CAK95_24600: histidine kinase [K18096; EC 2.3.1.228, 2.3.1.229, 2.3.1.-]
- CAK95_24605: hypothetical protein [K18098]
- CAK95_02355: P-type conjugative transfer ATPase TrbB [K20527; EC 7.4.2.8]
- CAK95_19565: P-type conjugative transfer ATPase TrbB [K20527; EC 7.4.2.8]
- CAK95_02350: conjugal transfer protein TrbC [K20528]
- CAK95_19570: conjugal transfer protein TrbC [K20528]
- CAK95_02345: conjugal transfer protein [K20529]
- CAK95_19575: conjugal transfer protein [K20529]
- CAK95_02340: conjugal transfer protein TrbE [K20530; EC 7.4.2.8]
- CAK95_19580: conjugal transfer protein TrbE [K20530; EC 7.4.2.8]
- CAK95_02335: P-type conjugative transfer protein TrbJ [K20266]
- CAK95_19585: P-type conjugative transfer protein TrbJ [K20266]
- CAK95_02325: P-type conjugative transfer protein TrbL [K07344]
- CAK95_19595: P-type conjugative transfer protein TrbL [K07344]
- CAK95_02320: conjugal transfer protein TrbF [K20531]
- CAK95_19600: conjugal transfer protein TrbF [K20531]
- CAK95_02315: P-type conjugative transfer protein TrbG [K20532]
- CAK95_19605: P-type conjugative transfer protein TrbG [K20532]
- CAK95_02310: conjugal transfer protein TraI [K20533]
- CAK95_19610: conjugal transfer protein TraI [K20533]
- CAK95_16870: ABC transporter substrate-binding protein [K02055]
- CAK95_16860: ABC transporter permease [K02053]
- CAK95_16865: ABC transporter permease [K02054]
- CAK95_16855: Fe3+/spermidine/putrescine ABC transporter ATP-binding protein [K02052]
- CAK95_00290: hypothetical protein [K01999]
- CAK95_00340: hypothetical protein [K01999]
- CAK95_00395: ABC transporter substrate-binding protein [K01999]
- CAK95_00930: branched-chain amino acid ABC transporter substrate-binding protein [K01999]
- CAK95_01015: hypothetical protein [K01999]
- CAK95_02170: branched-chain amino acid ABC transporter substrate-binding protein [K01999]
- CAK95_03270: ABC transporter permease [K01999]
- CAK95_04380: ABC transporter substrate-binding protein [K01999]
- CAK95_04440: hypothetical protein [K01999]
- CAK95_05745: ABC transporter substrate-binding protein [K01999]
- CAK95_06105: branched-chain amino acid ABC transporter substrate-binding protein [K01999]
- CAK95_06110: branched-chain amino acid ABC transporter substrate-binding protein [K01999]
- CAK95_07170: ABC transporter permease [K01999]
- CAK95_09630: ABC transporter substrate-binding protein [K01999]
- CAK95_09860: ABC transporter substrate-binding protein [K01999]
- CAK95_09960: ABC transporter substrate-binding protein [K01999]
- CAK95_09995: ABC transporter substrate-binding protein [K01999]
- CAK95_10000: ABC transporter substrate-binding protein [K01999]
- CAK95_10110: ABC transporter substrate-binding protein [K01999]
- CAK95_10690: hypothetical protein [K01999]
- CAK95_11505: branched-chain amino acid ABC transporter substrate-binding protein [K01999]
- CAK95_11630: hypothetical protein [K01999]
- CAK95_12205: hypothetical protein [K01999]
- CAK95_12335: branched chain amino acid ABC transporter substrate-binding protein [K01999]
- CAK95_12675: hypothetical protein [K01999]
- CAK95_13000: ABC transporter permease [K01999]
- CAK95_13005: ABC transporter permease [K01999]
- CAK95_14305: ABC transporter substrate-binding protein [K01999]
- CAK95_14840: ABC transporter substrate-binding protein [K01999]
- CAK95_14930: branched-chain amino acid ABC transporter substrate-binding protein [K01999]
- CAK95_15065: hypothetical protein [K01999]
- CAK95_15555: ABC transporter substrate-binding protein [K01999]
- CAK95_15580: hypothetical protein [K01999]
- CAK95_16005: hypothetical protein [K01999]
- CAK95_16120: branched-chain amino acid ABC transporter substrate-binding protein [K01999]
- CAK95_17400: ABC transporter substrate-binding protein [K01999]
- CAK95_17440: hypothetical protein [K01999]
- CAK95_18425: ABC transporter substrate-binding protein [K01999]
- CAK95_18640: ABC transporter permease [K01999]
- CAK95_20260: branched chain amino acid ABC transporter substrate-binding protein [K01999]
- CAK95_25240: ABC transporter substrate-binding protein [K01999]
- CAK95_25400: branched-chain amino acid ABC transporter substrate-binding protein [K01999]
- CAK95_27230: ABC transporter substrate-binding protein [K01999]
- CAK95_27240: ABC transporter substrate-binding protein [K01999]
- CAK95_27610: ethanolamine utilization protein EutN [K01999]
- CAK95_27710: ABC transporter substrate-binding protein [K01999]
- CAK95_28675: branched chain amino acid ABC transporter substrate-binding protein [K01999]
- CAK95_00285: branched-chain amino acid ABC transporter permease [K01997]
- CAK95_00390: branched-chain amino acid ABC transporter permease [K01997]
- CAK95_00920: branched-chain amino acid ABC transporter permease [K01997]
- CAK95_01020: hypothetical protein [K01997]
- CAK95_02165: branched-chain amino acid ABC transporter permease [K01997]
- CAK95_03265: branched-chain amino acid ABC transporter permease [K01997]
- CAK95_04430: hypothetical protein [K01997]
- CAK95_09635: branched-chain amino acid ABC transporter permease [K01997]
- CAK95_09865: branched-chain amino acid ABC transporter permease [K01997]
- CAK95_09990: branched-chain amino acid ABC transporter permease [K01997]
- CAK95_10105: branched-chain amino acid ABC transporter permease [K01997]
- CAK95_10685: hypothetical protein [K01997]
- CAK95_11635: hypothetical protein [K01997]
- CAK95_12215: hypothetical protein [K01997]
- CAK95_12340: branched-chain amino acid ABC transporter permease [K01997]
- CAK95_12990: branched-chain amino acid ABC transporter permease [K01997]
- CAK95_14310: branched-chain amino acid ABC transporter permease [K01997]
- CAK95_14825: branched-chain amino acid ABC transporter permease [K01997]
- CAK95_14935: branched-chain amino acid ABC transporter permease [K01997]
- CAK95_15070: branched-chain amino acid ABC transporter permease [K01997]
- CAK95_15550: branched-chain amino acid ABC transporter permease [K01997]
- CAK95_15600: hypothetical protein [K01997]
- CAK95_16000: hypothetical protein [K01997]
- CAK95_16115: branched-chain amino acid ABC transporter permease [K01997]
- CAK95_17405: branched-chain amino acid ABC transporter permease [K01997]
- CAK95_17445: branched-chain amino acid ABC transporter permease [K01997]
- CAK95_18645: branched-chain amino acid ABC transporter permease [K01997]
- CAK95_20285: branched-chain amino acid ABC transporter permease LivH [K01997]
- CAK95_25405: branched-chain amino acid ABC transporter permease [K01997]
- CAK95_27225: branched-chain amino acid ABC transporter permease [K01997]
- CAK95_27605: branched-chain amino acid ABC transporter permease [K01997]
- CAK95_27715: ABC transporter permease [K01997]
- CAK95_28670: branched-chain amino acid ABC transporter permease [K01997]
- CAK95_00280: branched-chain amino acid ABC transporter permease [K01998]
- CAK95_00385: branched-chain amino acid ABC transporter permease [K01998]
- CAK95_00915: branched-chain amino acid ABC transporter permease [K01998]
- CAK95_01025: hypothetical protein [K01998]
- CAK95_02160: metal-dependent hydrolase [K01995]
- CAK95_03260: hypothetical protein [K01998]
- CAK95_09640: branched-chain amino acid ABC transporter permease [K01998]
- CAK95_09870: branched-chain amino acid ABC transporter permease [K01998]
- CAK95_09985: branched-chain amino acid ABC transporter permease [K01998]
- CAK95_10100: branched-chain amino acid ABC transporter permease [K01998]
- CAK95_10680: hypothetical protein [K01998]
- CAK95_12210: hypothetical protein [K01998]
- CAK95_12345: branched-chain amino acid ABC transporter permease [K01998]
- CAK95_12995: branched-chain amino acid ABC transporter permease [K01998]
- CAK95_14315: ABC transporter [K01995]
- CAK95_14820: branched-chain amino acid ABC transporter permease [K01998]
- CAK95_14940: metal-dependent hydrolase [K01995]
- CAK95_15075: hypothetical protein [K01998]
- CAK95_15545: hypothetical protein [K01998]
- CAK95_15590: hypothetical protein [K01998]
- CAK95_15995: hypothetical protein [K01998]
- CAK95_16110: branched-chain amino acid ABC transporter permease [K01998]
- CAK95_17410: branched-chain amino acid ABC transporter permease [K01998]
- CAK95_17450: branched-chain amino acid ABC transporter [K01998]
- CAK95_18650: branched-chain amino acid ABC transporter permease [K01998]
- CAK95_20280: branched-chain amino acid ABC transporter permease [K01998]
- CAK95_25410: branched-chain amino acid ABC transporter permease [K01998]
- CAK95_27220: branched-chain amino acid ABC transporter permease [K01998]
- CAK95_27600: ABC transporter [K01995]
- CAK95_00275: ABC transporter ATP-binding protein [K01995]
- CAK95_00380: ABC transporter ATP-binding protein [K01995]
- CAK95_00910: branched-chain amino acid ABC transporter ATP-binding protein [K01995]
- CAK95_01030: hypothetical protein [K01995]
- CAK95_03255: ABC transporter ATP-binding protein [K01995]
- CAK95_04445: hypothetical protein [K01995]
- CAK95_09645: ABC transporter ATP-binding protein [K01995]
- CAK95_09875: ABC transporter ATP-binding protein [K01995]
- CAK95_09980: branched-chain amino acid ABC transporter ATP-binding protein [K01995]
- CAK95_10095: ABC transporter ATP-binding protein [K01995]
- CAK95_10675: hypothetical protein [K01995]
- CAK95_11640: ABC transporter ATP-binding protein [K01995]
- CAK95_12220: ABC transporter ATP-binding protein [K01995]
- CAK95_12350: ABC transporter ATP-binding protein [K01995]
- CAK95_12985: ABC transporter ATP-binding protein [K01995]
- CAK95_14835: ABC transporter ATP-binding protein [K01995]
- CAK95_15080: branched-chain amino acid ABC transporter ATP-binding protein [K01995]
- CAK95_15540: ABC transporter ATP-binding protein [K01995]
- livG (CAK95_15595): high-affinity branched-chain amino acid ABC transporter ATP-binding protein LivG [K01995]
- CAK95_15985: ABC transporter ATP-binding protein [K01995]
- CAK95_16105: ABC transporter ATP-binding protein [K01995]
- livG (CAK95_17415): high-affinity branched-chain amino acid ABC transporter ATP-binding protein LivG [K01995]
- CAK95_17455: ABC transporter ATP-binding protein [K01995]
- CAK95_18630: ABC transporter ATP-binding protein [K01995]
- CAK95_20275: ABC transporter ATP-binding protein [K01995]
- CAK95_25415: ABC transporter ATP-binding protein [K01995]
- CAK95_27215: ABC transporter ATP-binding protein [K01995]
- CAK95_27720: ABC transporter ATP-binding protein [K01995]
- CAK95_28660: ABC transporter ATP-binding protein [K01995]
- CAK95_00270: hypothetical protein [K01996]
- CAK95_00375: ABC transporter ATP-binding protein [K01996]
- CAK95_00905: ABC transporter ATP-binding protein [K01996]
- CAK95_01035: ABC transporter ATP-binding protein [K01996]
- CAK95_02155: ABC transporter ATP-binding protein [K01996]
- CAK95_03250: ABC transporter ATP-binding protein [K01996]
- CAK95_04450: ABC transporter ATP-binding protein [K01996]
- CAK95_09650: ABC transporter ATP-binding protein [K01996]
- CAK95_09880: ABC transporter ATP-binding protein [K01996]
- CAK95_09975: ABC transporter ATP-binding protein [K01996]
- CAK95_10090: ABC transporter ATP-binding protein [K01996]
- CAK95_10670: ABC transporter ATP-binding protein [K01996]
- CAK95_11645: ABC transporter ATP-binding protein [K01996]
- CAK95_12200: ABC transporter ATP-binding protein [K01996]
- CAK95_12355: ABC transporter ATP-binding protein [K01996]
- CAK95_13010: ABC transporter ATP-binding protein [K01996]
- livF (CAK95_14320): branched-chain amino acid ABC transporter ATP-binding protein [K01996]
- CAK95_14830: ABC transporter ATP-binding protein [K01996]
- CAK95_14945: ABC transporter ATP-binding protein [K01996]
- CAK95_15085: ABC transporter ATP-binding protein [K01996]
- livF (CAK95_15535): branched-chain amino acid ABC transporter ATP-binding protein [K01996]
- CAK95_15585: ABC transporter ATP-binding protein [K01996]
- CAK95_15990: hypothetical protein [K01996]
- livF (CAK95_16100): branched-chain amino acid ABC transporter ATP-binding protein [K01996]
- CAK95_17420: ABC transporter ATP-binding protein [K01996]
- livF (CAK95_17460): branched-chain amino acid ABC transporter ATP-binding protein [K01996]
- CAK95_18635: ABC transporter ATP-binding protein [K01996]
- CAK95_20270: ABC transporter ATP-binding protein [K01996]
- CAK95_25420: ABC transporter ATP-binding protein [K01996]
- CAK95_27210: ABC transporter ATP-binding protein [K01996]
- CAK95_27725: ABC transporter ATP-binding protein [K01996]
- CAK95_28655: ABC transporter ATP-binding protein [K01996]
- CAK95_08350: AMP-dependent synthetase [K01897; EC 6.2.1.3]
- CAK95_11520: AMP-dependent synthetase [K01897; EC 6.2.1.3]
- CAK95_12980: long-chain fatty acid--CoA ligase [K01897; EC 6.2.1.3]
- CAK95_16010: hypothetical protein [K01897; EC 6.2.1.3]
- CAK95_28625: AMP-dependent synthetase [K01897; EC 6.2.1.3]
- CAK95_12390: hypothetical protein [K10914]
- CAK95_12975: Crp/Fnr family transcriptional regulator [K10914]
- CAK95_14370: Crp/Fnr family transcriptional regulator [K10914]
- CAK95_17110: hypothetical protein [K10914]
- CAK95_10250: transcriptional repressor [K09823]
- CAK95_22410: riboflavin biosynthesis protein RibD [K11752; EC 3.5.4.26, 1.1.1.193]
- CAK95_11470: hypothetical protein [K02035]
- CAK95_13655: ABC transporter substrate-binding protein [K02035]
- CAK95_16930: ABC transporter substrate-binding protein [K02035]
- CAK95_20990: ABC transporter substrate-binding protein [K02035]
- CAK95_23570: ABC transporter substrate-binding protein [K02035]
- CAK95_26680: ABC transporter substrate-binding protein [K02035]
- CAK95_11455: peptide ABC transporter permease [K02033]
- CAK95_13650: peptide ABC transporter permease [K02033]
- CAK95_16935: peptide ABC transporter permease [K02033]
- CAK95_26675: ABC transporter permease [K02033]
- CAK95_11460: ABC transporter permease [K02034]
- CAK95_13645: ABC transporter permease [K02034]
- CAK95_16940: peptide ABC transporter permease [K02034]
- CAK95_26670: ABC transporter permease [K02034]
- CAK95_11450: glutathione ABC transporter ATP-binding protein [K02031]
- CAK95_13660: glutathione ABC transporter ATP-binding protein [K02031]
- CAK95_16945: ABC transporter ATP-binding protein [K02031]
- dppD (CAK95_26650): dipeptide ABC transporter ATP-binding protein DppD [K02031]
- CAK95_12170: membrane protein insertase YidC [K03217]
- CAK95_21135: preprotein translocase subunit SecE [K03073]
- CAK95_23085: preprotein translocase subunit SecG [K03075]
- CAK95_21335: preprotein translocase subunit SecY [K03076]
- CAK95_23840: preprotein translocase subunit YajC [K03210]
- CAK95_10450: preprotein translocase subunit SecA [K03070; EC 7.4.2.8]
- CAK95_07585: signal recognition particle-docking protein FtsY [K03110]
- CAK95_08030: protein-export chaperone SecB [K03071]
- CAK95_07630: signal recognition particle protein [K03106; EC 3.6.5.4]
